# Lysine degradation - Desulfomicrobium baculatum
KEGG pathway dba00310
Organism: Desulfomicrobium baculatum (Prokaryotes > Bacteria > Thermodesulfobacteriota > Desulfomicrobium)
Projected from a reference pathway through KEGG orthologs, so not all of it need apply to this organism.
Class: Metabolism > Amino acid metabolism

Reactions
* 5-Aminopentanoate <=> 5-Oxopentanoate. 5-Aminopentanoate + 2-Oxoglutarate <=> 5-Oxopentanoate + L-Glutamate (R02274, EC 2.6.1.48). Catalysed by 4-aminobutyrate aminotransferase / (S)-3-amino-2-methylpropionate transaminase / 5-aminovalerate transaminase: Dbac_2000.
* 5-Oxopentanoate <=> Glutarate. 5-Oxopentanoate + NAD+ + H2O <=> Glutarate + NADH + H+ (R02401, EC 1.2.1.20). Catalysed by succinate-semialdehyde dehydrogenase / glutarate-semialdehyde dehydrogenase: Dbac_2142.
* Enzyme N6-(dihydrolipoyl)lysine => Enzyme N6-(lipoyl)lysine. Enzyme N6-(dihydrolipoyl)lysine + NAD+ <=> Enzyme N6-(lipoyl)lysine + NADH + H+ (R07618, EC 1.8.1.4). Catalysed by dihydrolipoyl dehydrogenase: Dbac_0562.
* Cadaverine => 5-Aminopentanal. Cadaverine + 2-Oxoglutarate <=> 5-Aminopentanal + L-Glutamate (R12214, EC 2.6.1.82). Catalysed by putrescine aminotransferase: Dbac_2006.
* L-Lysine <=> (3S)-3,6-Diaminohexanoate (R00461, EC 5.4.3.2). Catalysed by lysine 2,3-aminomutase: Dbac_0211, Dbac_1776, Dbac_0035.
